Flp/Tad pili in Brenneria goodwinii FRB141

Genome GCF_002291445.1 (Gammaproteobacteria); 10 of 12 orthologous groups present.

- CpaA, Flp/Tad pilus assembly peptidase CpaA/TadV (COG4960): AWC36_RS01945 (WP_095833407.1, 175 aa), AWC36_RS15070 (WP_236840145.1, 184 aa)
- CpaB, Flp/Tad pilus assembly protein CpaB/RcpC (COG3745): AWC36_RS01950 (WP_095833408.1, 312 aa), AWC36_RS15065 (WP_095834830.1, 315 aa)
- CpaC, Flp/Tad pilus assembly secretin CpaC/RcpA (COG4964): AWC36_RS01955 (WP_220701789.1, 451 aa), AWC36_RS15060 (WP_048636173.1, 506 aa)
- CpaE, Flp/Tad pilus assembly ATPase CpaE/TadZ, contains N-terminal REC/TadZ_N domain (COG4963): AWC36_RS01965 (WP_095833410.1, 402 aa), AWC36_RS15050 (WP_095834828.1, 399 aa)
- CpaF, Flp/Tad pilus assembly ATPase CpaF/TadA (COG4962): AWC36_RS01970 (WP_236840173.1, 479 aa), AWC36_RS15045 (WP_048636171.1, 467 aa)
- Flp, Flp/Tad pilus pilin protein Flp (COG3847): AWC36_RS01940 (WP_222103763.1, 61 aa), AWC36_RS15075 (WP_082152972.1, 74 aa)
- TadB, Flp/Tad pilus assembly platform protein TadB (COG4965): AWC36_RS01975 (WP_095833412.1, 327 aa), AWC36_RS15040 (WP_048636170.1, 326 aa)
- TadC, Flp/Tad pilus assembly platform protein TadC (COG2064): AWC36_RS01980 (WP_095833413.1, 312 aa), AWC36_RS15035 (WP_095834827.1, 319 aa)
- TadD, Flp/Tad pilus assembly pilotin TadD, contains TPR repeats (COG5010): AWC36_RS01985 (WP_183096836.1, 267 aa), AWC36_RS15030 (WP_236840144.1, 288 aa)
- TadE, Flp/Tad pilus assembly protein TadE/TadG (TadG includes C-terminal von Willebrand factor A (vWFA) domain) (COG4961): AWC36_RS01995 (WP_145957953.1, 211 aa), AWC36_RS02000 (WP_095833417.1, 618 aa), AWC36_RS15015 (WP_095834826.1, 534 aa)
Not found in this genome: RcpB (COG6008), TadF (COG6007)
